Organism: Sediminihabitans luteus. Proteins placed by automatic annotation (unreviewed entries).

Sub-pathway: dimethylallyl diphosphate from (2E)-4-hydroxy-3-methylbutenyl diphosphate
Step 1 of 1: 4-hydroxy-3-methylbut-2-enyl diphosphate reductase (EC 1.17.7.4). Genes: ispH (CLV28_0246, A0A2M9CYM6)
  dimethylallyl diphosphate + 2 oxidized [2Fe-2S]-[ferredoxin] + H2O = (2E)-4-hydroxy-3-methylbut-2-enyl diphosphate + 2 reduced [2Fe-2S]-[ferredoxin] + 2 H(+) [RHEA:24825]
  isopentenyl diphosphate + 2 oxidized [2Fe-2S]-[ferredoxin] + H2O = (2E)-4-hydroxy-3-methylbut-2-enyl diphosphate + 2 reduced [2Fe-2S]-[ferredoxin] + 2 H(+) [RHEA:24488]

Sub-pathway: dimethylallyl diphosphate from isopentenyl diphosphate
Step 1 of 1: isopentenyl-diphosphate Delta-isomerase (EC 5.3.3.2). Genes: idi (CLV28_2674, A0A2M9CCU6)
  isopentenyl diphosphate = dimethylallyl diphosphate [RHEA:23284]

Pathway: dimethylallyl diphosphate biosynthesis (isoprenoid biosynthesis) in Sediminihabitans luteus.
